Organism: Picathartes gymnocephalus. Proteins placed by automatic annotation (unreviewed entries).

Member: sphingomyelin phosphodiesterase (EC 3.1.4.12). Genes: Smpd3 (PICGYM_R13807, A0A851B279)
  a sphingomyelin + H2O = phosphocholine + an N-acylsphing-4-enine + H(+) [RHEA:19253]
  an N-(acyl)-sphingosylphosphocholine + H2O = an N-acyl-sphingoid base + phosphocholine + H(+) [RHEA:45300]
  1-O-octadecyl-sn-glycero-3-phosphocholine + H2O = 1-O-octadecyl-sn-glycerol + phosphocholine + H(+) [RHEA:39923]
  a sphingosylphosphocholine + H2O = a sphingoid base + phosphocholine + H(+) [RHEA:45296]
  1-hexadecanoyl-sn-glycero-3-phosphocholine + H2O = 1-hexadecanoyl-sn-glycerol + phosphocholine + H(+) [RHEA:41119]
  N-(hexadecanoyl)-sphing-4-enine-1-phosphocholine + H2O = N-hexadecanoylsphing-4-enine + phosphocholine + H(+) [RHEA:45644]
  N-(tetracosanoyl)-sphing-4-enine-1-phosphocholine + H2O = N-tetracosanoyl-sphing-4-enine + phosphocholine + H(+) [RHEA:45324]
  N-(15Z-tetracosenoyl)sphing-4-enine-1-phosphocholine + H2O = N-(15Z-tetracosenoyl)-sphing-4-enine + phosphocholine + H(+) [RHEA:45320]
Member: ceramidase (EC 3.5.1.23). Genes: Acer2 (PICGYM_R05614, A0A851B3H1)
  an N-acylsphing-4-enine + H2O = sphing-4-enine + a fatty acid [RHEA:20856]
  N-(9Z-octadecenoyl)-sphing-4-enine + H2O = sphing-4-enine + (9Z)-octadecenoate [RHEA:41299]
  an N-acylsphinganine + H2O = sphinganine + a fatty acid [RHEA:33551]
Member. Genes: Cers5 (PICGYM_R07516, A0A851AS01), Cers2 (PICGYM_R13052, A0A851B6B1), Cers4_1 (PICGYM_R03858, A0A851BFH7), Cers3 (PICGYM_R07896, A0A851BRM3), Cers4_0 (PICGYM_R03857, A0A851BT69)
  sphinganine + octadecanoyl-CoA = N-(octadecanoyl)-sphinganine + CoA + H(+) [RHEA:36547]
Member. Genes: Ugcg (PICGYM_R13851, A0A851B413)
  UDP-alpha-D-xylose + an N-acylsphing-4-enine = a beta-D-xylosyl-(1<->1')-N-acylsphing-4-enine + UDP + H(+) [RHEA:70243]
  N-(9Z-octadecenoyl)-sphing-4-enine + UDP-alpha-D-xylose = beta-D-xylosyl-(1<->1')-N-(9Z-octadecenoyl)-sphing-4-enine + UDP + H(+) [RHEA:70247]
Other members. Genes: Sptssa (PICGYM_R10603, A0A851BD94), Sptssb_1 (PICGYM_R06759, A0A851BLP9), Sptssb_0 (PICGYM_R00643, A0A851BTS1)

Pathway: sphingolipid metabolism (lipid metabolism) in Picathartes gymnocephalus.
